Organism: Lolium perenne

Inferred computationally, by protein orthology, from the curated rice pathway; names of forms and residue numbers follow that pathway's proteins.

Steps (the source gives no order; links and order are inferred where one step's product is used by another):

(1) Expression of OsNAC2
Outputs: KYUSg_chr2.39643
Location: nucleoplasm
Positive regulators: ABA
Where:
  ABA = (+)-abscisate
Leads to: step 2

(2) Expression of OsWRKY21
Outputs: Homologues of WRKY21
Location: nucleoplasm
Inhibited by: KYUSg_chr2.39643
Where:
  Homologues of WRKY21 = any of LOC127338745, LOC127338744, LOC127338743

(3) Expression of OsSAPK1
Outputs: SAPK1 (LOC127332360)
Location: nucleoplasm

(4) Expression of DREB1A
Outputs: Homologues of DREB1A
Location: nucleoplasm
Where:
  Homologues of DREB1A = any of DREB1A (KYUSg_chr5.39208), DREB1A (LOC127302506), DREB1A (LOC127302504), DREB1A (LOC127302507)

(5) Expression of OsWRKY17
Outputs: KYUSg_chr3.49436
Location: nucleoplasm

(6) Expression of OsDREB2A
Outputs: DREB2A (LOC127341278)
Location: nucleoplasm

(7) Expression of MPK5
Outputs: MPK5 (KYUSg_chr4.39895)
Location: nucleoplasm

(8) Expression of ZFP179
Outputs: LOC127344641
Location: nucleoplasm

(9) Expression of OsOFP14
Outputs: LOC127323369
Location: nucleoplasm

(10) Expression of SNAC2 (OsNAC6)
Outputs: SNAC2 (OsNAC6) (LOC127345170)
Location: nucleoplasm
Positive regulators: sodium chloride

(11) Transcription of OsAP37 in response to salt stress
Outputs: LOC127330466
Location: extracellular region
Positive regulators: LOC127304716 [nucleoplasm]

(12) Expression of OsAB15
Outputs: ABI5 (KYUSg_chr3.34164)
Location: nucleoplasm

(13) Expression of OsWRKY13
Outputs: LOC127343866
Location: nucleoplasm

(14) Expression of ACA7
Outputs: ACA7 (LOC127327362)
Location: plasma membrane
Inhibited by: LOC127304716 [nucleoplasm]

(15) Transcription of ONAC131 in response to salinity
Outputs: KYUSg_chr5.15267
Location: nucleoplasm
Positive regulators: LOC127318684

(16) Expression of NAC39 in response to drought and salinity
Outputs: LOC127295450
Location: nucleoplasm

Genes (23): KYUSg_chr2.39643, KYUSg_chr3.34164, KYUSg_chr3.49436, KYUSg_chr4.39895, KYUSg_chr5.15267, KYUSg_chr5.39208, LOC127295450, LOC127302504, LOC127302506, LOC127302507, LOC127304716, LOC127318684, LOC127323369, LOC127327362, LOC127330466, LOC127332360, LOC127338743, LOC127338744, LOC127338745, LOC127341278, LOC127343866, LOC127344641, LOC127345170

Pathway: TF network involved in salinity response
Plant Reactome R-LPR-9766881

Part of: Response to salinity